# Cell cycle organisation > cytokinesis > phragmoplast microtubule organization > phragmoplast integrity regulator (Kinesin-12)

Organism: Magnolia biondii
Source: MapMan bin assignment (PLAZA 5.0)

Genes assigned to this bin (1):
- MBI16_g19904_MAGBIO

Identifier: 13.4.3.7
Parent bin: Cell cycle organisation > cytokinesis > phragmoplast microtubule organization
